Organism: Bos taurus. Proteins placed by automatic annotation (unreviewed entries).

Sub-pathway: L-seryl-tRNA(Sec) from L-serine and tRNA(Sec)
Step 1 of 1: serine--tRNA ligase (EC 6.1.1.11). Genes: SARS2 (Q58DJ4)
  tRNA(Sec) + L-serine + ATP = L-seryl-tRNA(Sec) + AMP + diphosphate + H(+) [RHEA:42580]
  tRNA(Ser) + L-serine + ATP = L-seryl-tRNA(Ser) + AMP + diphosphate + H(+) [RHEA:12292]

Sub-pathway: selenocysteinyl-tRNA(Sec) from L-seryl-tRNA(Sec) (archaeal/eukaryal route)
Step 2 of 2: O-phospho-L-seryl-tRNA(Sec):L-selenocysteinyl-tRNA synthase (EC 2.9.1.2). Genes: SEPSECS (E1BPY3)
  O-phospho-L-seryl-tRNA(Sec) + selenophosphate + H2O = L-selenocysteinyl-tRNA(Sec) + 2 phosphate [RHEA:25041]

Pathway: selenocysteinyl-tRNA(Sec) biosynthesis (aminoacyl-trna biosynthesis) in Bos taurus.
